Steroid biosynthesis - Colletotrichum higginsianum
KEGG pathway chig00100
Organism: Colletotrichum higginsianum (Eukaryotes > Fungi > Ascomycetes > Sordariomycetes)
Derived from the reference map by orthology, which does not show that the pathway is active here.
Class: Metabolism > Lipid metabolism

## Ergocalciferol biosynthesis, FPP => ergosterol/ergocalciferol (module M00102, complete in this genome)
1. trans,trans-Farnesyl diphosphate => Presqualene diphosphate. 2 trans,trans-Farnesyl diphosphate <=> Diphosphate + Presqualene diphosphate (R00702, EC 2.5.1.21). Catalysed by farnesyl-diphosphate farnesyltransferase: CH63R_06219.
2. Presqualene diphosphate => Squalene. Presqualene diphosphate + NADPH + H+ <=> Diphosphate + Squalene + NADP+ (R02872, EC 2.5.1.21). Catalysed by farnesyl-diphosphate farnesyltransferase: CH63R_06219.
3. Squalene => (S)-2,3-Epoxysqualene. Squalene + Oxygen + [Reduced NADPH---hemoprotein reductase] <=> (S)-2,3-Epoxysqualene + [Oxidized NADPH---hemoprotein reductase] + H2O (R02874, EC 1.14.14.17). Catalysed by squalene monooxygenase: CH63R_04644.
4. (S)-2,3-Epoxysqualene <=> Lanosterol (R03199, EC 5.4.99.7). Catalysed by lanosterol synthase: CH63R_03890, CH63R_07103.
5. Lanosterol => 4,4-Dimethyl-5alpha-cholesta-8,14,24-trien-3beta-ol. Lanosterol + 3 [Reduced NADPH---hemoprotein reductase] + 3 Oxygen <=> 4,4-Dimethyl-5alpha-cholesta-8,14,24-trien-3beta-ol + Formate + 3 [Oxidized NADPH---hemoprotein reductase] + 4 H2O (R05640, EC 1.14.14.154). Catalysed by sterol 14alpha-demethylase: CH63R_00204, CH63R_00557.
6. 4,4-Dimethyl-5alpha-cholesta-8,14,24-trien-3beta-ol => 14-Demethyllanosterol. 14-Demethyllanosterol + NADP+ <=> 4,4-Dimethyl-5alpha-cholesta-8,14,24-trien-3beta-ol + NADPH + H+ (R05639, EC 1.3.1.70). Catalysed by Delta14-sterol reductase: CH63R_03458, CH63R_08596.
7. 14-Demethyllanosterol => 4alpha-Methylzymosterol-4-carboxylate. 14-Demethyllanosterol + 6 Ferrocytochrome b5 + 3 Oxygen + 6 H+ <=> 4alpha-Methylzymosterol-4-carboxylate + 6 Ferricytochrome b5 + 4 H2O (R07509, EC 1.14.18.9). Catalysed by methylsterol monooxygenase: CH63R_03833, CH63R_04639, CH63R_13325.
8. 4alpha-Methylzymosterol-4-carboxylate => 3-Keto-4-methylzymosterol. 4alpha-Methylzymosterol-4-carboxylate + NADP+ <=> 3-Keto-4-methylzymosterol + NADPH + H+ + CO2 (R07494, EC 1.1.1.170). Catalysed by sterol-4alpha-carboxylate 3-dehydrogenase (decarboxylating): CH63R_00640.
9. 3-Keto-4-methylzymosterol => 4alpha-Methylzymosterol. 3-Keto-4-methylzymosterol + NADPH + H+ <=> 4alpha-Methylzymosterol + NADP+ (R07495, EC 1.1.1.270). Catalysed by 3-keto steroid reductase: CH63R_08186.
10. 4alpha-Methylzymosterol => 4alpha-Carboxy-5alpha-cholesta-8,24-dien-3beta-ol. 4alpha-Methylzymosterol + 6 Ferrocytochrome b5 + 3 Oxygen + 6 H+ <=> 4alpha-Carboxy-5alpha-cholesta-8,24-dien-3beta-ol + 6 Ferricytochrome b5 + 4 H2O (R12403, EC 1.14.18.9). Catalysed by methylsterol monooxygenase: CH63R_03833, CH63R_04639, CH63R_13325.
11. 4alpha-Carboxy-5alpha-cholesta-8,24-dien-3beta-ol => Zymosterone. 4alpha-Carboxy-5alpha-cholesta-8,24-dien-3beta-ol + NADP+ <=> Zymosterone + NADPH + H+ + CO2 (R12404, EC 1.1.1.170). Catalysed by sterol-4alpha-carboxylate 3-dehydrogenase (decarboxylating): CH63R_00640.
12. Zymosterone => Zymosterol. Zymosterone + NADPH + H+ <=> Zymosterol + NADP+ (R12405, EC 1.1.1.270). Catalysed by 3-keto steroid reductase: CH63R_08186.
13. Zymosterol => Fecosterol. S-Adenosyl-L-methionine + Zymosterol <=> S-Adenosyl-L-homocysteine + Fecosterol (R04427, EC 2.1.1.41). Catalysed by sterol 24-C-methyltransferase: CH63R_07675, CH63R_11163, CH63R_11195.
14. Fecosterol <=> Episterol (R07497). Catalysed by C-8 sterol isomerase: CH63R_04152.
15. Episterol => 5-Dehydroepisterol. Episterol + 2 Ferrocytochrome b5 + Oxygen + 2 H+ <=> 5-Dehydroepisterol + 2 Ferricytochrome b5 + 2 H2O (R07491, EC 1.14.19.20). Catalysed by Delta7-sterol 5-desaturase: CH63R_00352, CH63R_02632.
16. 5-Dehydroepisterol => Ergosta-5,7,22,24(28)-tetraen-3beta-ol. 5-Dehydroepisterol + NADPH + H+ + Oxygen <=> Ergosta-5,7,22,24(28)-tetraen-3beta-ol + NADP+ + 2 H2O (R07506, EC 1.14.19.41). Catalysed by sterol 22-desaturase: CH63R_04552, CH63R_14243.
17. Ergosta-5,7,22,24(28)-tetraen-3beta-ol => Ergosterol. Ergosterol + NADP+ <=> Ergosta-5,7,22,24(28)-tetraen-3beta-ol + NADPH + H+ (R05641, EC 1.3.1.71). Catalysed by Delta24(24(1))-sterol reductase: CH63R_03797, CH63R_08737.
18. Ergosterol => Vitamin D2. Ergosterol + hn <=> Vitamin D2 (R03677). Non-enzymatic.

## Cholesterol biosynthesis, FPP => cholesterol (module M00101, partly present)
1. trans,trans-Farnesyl diphosphate => Presqualene diphosphate. Reaction R00702 (CH63R_06219), as in step 1 of module M00102.
2. Presqualene diphosphate => Squalene. Reaction R02872 (CH63R_06219), as in step 2 of module M00102.
3. Squalene => (S)-2,3-Epoxysqualene. Reaction R02874 (CH63R_04644), as in step 3 of module M00102.
4. (S)-2,3-Epoxysqualene => Lanosterol. Reaction R03199 (CH63R_03890, CH63R_07103), as in step 4 of module M00102.
5. Lanosterol => 4,4-Dimethyl-5alpha-cholesta-8,14,24-trien-3beta-ol. Reaction R05640 (CH63R_00204, CH63R_00557), as in step 5 of module M00102.
6. 4,4-Dimethyl-5alpha-cholesta-8,14,24-trien-3beta-ol => 14-Demethyllanosterol. Reaction R05639 (CH63R_03458, CH63R_08596), as in step 6 of module M00102.
7. 14-Demethyllanosterol => 4alpha-Methylzymosterol-4-carboxylate. Reaction R07509 (CH63R_03833, CH63R_04639, CH63R_13325), as in step 7 of module M00102.
8. 4alpha-Methylzymosterol-4-carboxylate => 3-Keto-4-methylzymosterol. Reaction R07494 (CH63R_00640), as in step 8 of module M00102.
9. 3-Keto-4-methylzymosterol => 4alpha-Methylzymosterol. Reaction R07495 (CH63R_08186), as in step 9 of module M00102.
10. 4alpha-Methylzymosterol => 4alpha-Carboxy-5alpha-cholesta-8,24-dien-3beta-ol. Reaction R12403 (CH63R_03833, CH63R_04639, CH63R_13325), as in step 10 of module M00102.
11. 4alpha-Carboxy-5alpha-cholesta-8,24-dien-3beta-ol => Zymosterone. Reaction R12404 (CH63R_00640), as in step 11 of module M00102.
12. Zymosterone => Zymosterol. Reaction R12405 (CH63R_08186), as in step 12 of module M00102.
13. Zymosterol <=> 5alpha-Cholest-8-en-3beta-ol. Reaction R07498. No gene is listed for this step.
14. 5alpha-Cholest-8-en-3beta-ol => Lathosterol. Lathosterol <=> 5alpha-Cholest-8-en-3beta-ol (R03353, EC 5.3.3.5). Catalysed by cholestenol Delta-isomerase: CH63R_02266, CH63R_05161.
15. Lathosterol => 7-Dehydrocholesterol. Lathosterol + 2 Ferrocytochrome b5 + Oxygen + 2 H+ <=> 7-Dehydrocholesterol + 2 Ferricytochrome b5 + 2 H2O (R07215, EC 1.14.19.20). Catalysed by Delta7-sterol 5-desaturase: CH63R_00352, CH63R_02632.
16. 7-Dehydrocholesterol => Cholesterol. Cholesterol + NAD+ <=> 7-Dehydrocholesterol + NADH + H+ (R01451, EC 1.3.1.21). Catalysed by 7-dehydrocholesterol reductase: CH63R_14260. Alternatively: Cholesterol + NADP+ <=> 7-Dehydrocholesterol + NADPH + H+ (R01456, EC 1.3.1.21). Catalysed by 7-dehydrocholesterol reductase: CH63R_14260.

## Further reactions
Cycloartenol => 24-Methylidenecycloartanol. Cycloartenol + S-Adenosyl-L-methionine <=> 24-Methylidenecycloartanol + S-Adenosyl-L-homocysteine (R07481, EC 2.1.1.41). Catalysed by sterol 24-C-methyltransferase: CH63R_07675, CH63R_11163, CH63R_11195.
Obtusifoliol => 4alpha-Methyl-5alpha-ergosta-8,14,24(28)-trien-3beta-ol. Obtusifoliol + 3 [Reduced NADPH---hemoprotein reductase] + 3 Oxygen <=> 4alpha-Methyl-5alpha-ergosta-8,14,24(28)-trien-3beta-ol + Formate + 3 [Oxidized NADPH---hemoprotein reductase] + 4 H2O (R05731, EC 1.14.14.154). Catalysed by sterol 14alpha-demethylase: CH63R_00204, CH63R_00557.
4alpha-Methyl-5alpha-ergosta-8,14,24(28)-trien-3beta-ol => 4alpha-Methylfecosterol. 4alpha-Methyl-5alpha-ergosta-8,14,24(28)-trien-3beta-ol + NADPH + H+ <=> 4alpha-Methylfecosterol + NADP+ (R07483, EC 1.3.1.70). Catalysed by Delta14-sterol reductase: CH63R_03458, CH63R_08596.
4alpha-Methylfecosterol <=> 24-Methylenelophenol (R07484, EC 5.3.3.5). Catalysed by cholestenol Delta-isomerase: CH63R_02266, CH63R_05161.
Delta7-Avenasterol => 5-Dehydroavenasterol. Delta7-Avenasterol + 2 Ferrocytochrome b5 + Oxygen + 2 H+ <=> 5-Dehydroavenasterol + 2 Ferricytochrome b5 + 2 H2O (R07486, EC 1.14.19.20). Catalysed by Delta7-sterol 5-desaturase: CH63R_00352, CH63R_02632.
5-Dehydroavenasterol <=> Isofucosterol (R07487, EC 1.3.1.21). Catalysed by 7-dehydrocholesterol reductase: CH63R_14260.
5-Dehydroepisterol <=> 24-Methylenecholesterol (R07492, EC 1.3.1.21). Catalysed by 7-dehydrocholesterol reductase: CH63R_14260.
Episterol => 5,7,24(28)-Ergostatrienol. Episterol + 2 Ferrocytochrome b5 + Oxygen + 2 H+ <=> 5,7,24(28)-Ergostatrienol + 2 Ferricytochrome b5 + 2 H2O (R07505). Catalysed by Delta7-sterol 5-desaturase: CH63R_00352, CH63R_02632.
Lanosterol => 4,4-Dimethyl-5alpha-cholesta-8,14,24-trien-3beta-ol. Lanosterol + 6 Reduced ferredoxin + 6 H+ + 3 Oxygen <=> 4,4-Dimethyl-5alpha-cholesta-8,14,24-trien-3beta-ol + Formate + 6 Oxidized ferredoxin + 4 H2O (R12323, EC 1.14.15.36). Catalysed by sterol 14alpha-demethylase: CH63R_00204, CH63R_00557.
Zymosterol <=> 5alpha-Cholesta-7,24-dien-3beta-ol (R04804, EC 5.3.3.5). Catalysed by cholestenol Delta-isomerase: CH63R_02266, CH63R_05161.
Cholesterol <=> Cholesterol ester. Acyl-CoA + Cholesterol <=> CoA + Cholesterol ester (R01461, EC 2.3.1.26). Catalysed by sterol O-acyltransferase: CH63R_09453, CH63R_13093.
Cholesterol ester => Cholesterol. Cholesterol ester + H2O <=> Cholesterol + Fatty acid (R01462, EC 3.1.1.13). Catalysed by lysosomal acid lipase/cholesteryl ester hydrolase: CH63R_07437; TAG lipase / steryl ester hydrolase / phospholipase A2 / LPA acyltransferase: CH63R_06336.

## Compounds on the reference map, across all species
Cholesterol; trans,trans-Farnesyl diphosphate; Squalene; (S)-2,3-Epoxysqualene; 7-Dehydrocholesterol; Lathosterol; Calcidiol; Calcitriol; Ergosterol; Lanosterol; beta-Sitosterol; Campesterol; Desmosterol; Cycloartenol; Obtusifoliol; Cycloeucalenol; Cholesterol ester; Presqualene diphosphate; 5alpha-Cholest-8-en-3beta-ol; Fecosterol; 4alpha-Methylzymosterol; 7-Dehydrodesmosterol; 14-Demethyllanosterol; 24,25-Dihydrolanosterol; Zymosterol; 5alpha-Cholesta-7,24-dien-3beta-ol; Ergosta-5,7,22,24(28)-tetraen-3beta-ol; Vitamin D2; Stigmasterol; Vitamin D3; Secalciferol; Brassicasterol; Isofucosterol; 24-Methylidenecycloartanol; 4,4-Dimethyl-5alpha-cholesta-8,14,24-trien-3beta-ol; 4alpha-Methyl-5alpha-ergosta-8,14,24(28)-trien-3beta-ol; 24-Methylenelophenol; 24-Ethylidenelophenol; 4alpha-Methylfecosterol; Episterol; 5-Dehydroepisterol; 24-Methylenecholesterol; Delta7-Avenasterol; 5-Dehydroavenasterol; 4alpha-Methylzymosterol-4-carboxylate; 3-Keto-4-methylzymosterol; 4,4-Dimethyl-5alpha-cholesta-8-en-3beta-ol; Calcitetrol; 24-epi-Campesterol; 4alpha-Carboxy-5alpha-cholesta-8,24-dien-3beta-ol; 3beta-Hydroxy-4beta,14alpha-dimethyl-9beta,19-cyclo-5alpha-ergost-24(24(1))-en-4alpha-carboxylate; 3beta-Hydroxyergosta-7,24(24(1))-dien-4alpha-carboxylate; 4alpha-Carboxy-stigmasta-7,24(24(1))-dien-3beta-ol; Cycloeucalenone; Episterone; Avenastenone; Zymosterone

## Modules complete in this genome
Ergocalciferol biosynthesis, FPP => ergosterol/ergocalciferol (M00102)

## Related pathways
Terpenoid backbone biosynthesis
